Leukotriene B4 biosynthesis in Musca domestica

Class: Lipid metabolism. Proteins placed by automatic annotation (unreviewed entries).

Member: leukotriene-A4 hydrolase (EC 3.3.2.6). Genes: T1PAM3
  leukotriene A4 + H2O = leukotriene B4 [RHEA:22324]
